DNA replication - Borrelia sp. HM
KEGG pathway boq03030
Organism: Borrelia sp. HM (Prokaryotes > Bacteria > Spirochaetota > Borrelia)
Genes are placed on KEGG's reference pathway by orthology. The organism may not use every step.
Class: Genetic Information Processing > Replication and repair

A complex network of interacting proteins and enzymes is required for DNA replication. Generally, DNA replication follows a multistep enzymatic pathway. At the DNA replication fork, a DNA helicase (DnaB or MCM complex) precedes the DNA synthetic machinery and unwinds the duplex parental DNA in cooperation with the SSB or RPA. On the leading strand, replication occurs continuously in a 5 to 3 direction, whereas on the lagging strand, DNA replication occurs discontinuously by synthesis and joining of short Okazaki fragments. In prokaryotes, the leading strand replication apparatus consists of a DNA polymerase (pol III core), a sliding clamp (beta), and a clamp loader (gamma delta complex). The DNA primase (DnaG) is needed to form RNA primers. Normally, during replication of the lagging-strand DNA template, an RNA primer is removed either by an RNase H or by the 5 to 3 exonuclease activity of DNA pol I, and the DNA ligase joins the Okazaki fragments. In eukaryotes, three DNA polymerases (alpha, delta, and epsilon) have been identified. DNA primase forms a permanent complex with DNA polymerase alpha. PCNA and RFC function as a clamp and a clamp loader. FEN 1 and RNase H1 remove the RNA from the Okazaki fragments and DNA ligase I joins the DNA.

Genes
* dnaE (BKFM_00576): DNA polymerase III subunit alpha [K02337; EC 2.7.7.7]
* dnaX (BKFM_00462): DNA polymerase III subunit gamma/tau [K02343; EC 2.7.7.7]
* BKFM_00767: hypothetical protein [K02343; EC 2.7.7.7]
* BKFM_00453: hypothetical protein [K02340; EC 2.7.7.7]
* dnaN (BKFM_00436): Beta sliding clamp [K02338; EC 2.7.7.7]
* dnaB (BKFM_00116): Replicative DNA helicase [K02314; EC 5.6.2.3]
* dnaG (BKFM_00712): DNA primase [K02316; EC 2.7.7.101]
* ssb (BKFM_00119): Single-stranded DNA-binding protein [K03111]
* rnhB (BKFM_00053): Ribonuclease HII [K03470; EC 3.1.26.4]
* polA (BKFM_00548): DNA polymerase I [K02335; EC 2.7.7.7]
* ligA (BKFM_00552): DNA ligase [K01972; EC 6.5.1.2]
